Gluconeogenesis from L-Malic Acid (SMP0399099)

Organism: Kingella oralis ATCC 51147
Category: Metabolite Pathway / Metabolic
Propagated by homology from SMP0000839

Description:
Gluconeogenesis from L-malic acid starts from the introduction of L-malic acid into cytoplasm either through a C4 dicarboxylate / orotate:H+ symporter or a dicarboxylate transporter (succinic acid antiporter). L-malic acid is then metabolized through 3 possible ways: NAD driven malate dehydrogenase resulting in oxalacetic acid, NADP driven malate dehydrogenase B resulting pyruvic acid or malate dehydrogenase, NAD-requiring resulting in pyruvic acid. Oxalacetic acid is processed by phosphoenolpyruvate carboxykinase (ATP driven) while pyruvic acid is processed by phosphoenolpyruvate synthetase resulting in phosphoenolpyruvic acid. This compound is dehydrated by enolase resulting in an 2-phosphoglyceric acid which is then isomerized by 2,3-bisphosphoglycerate-independent phosphoglycerate mutase resulting in a 3-phosphoglyceric acid which is phosphorylated by an ATP driven phosphoglycerate kinase resulting in a glyceric acid 1,3-biphosphate. This compound undergoes an NADH driven glyceraldehyde 3-phosphate dehydrogenase reaction resulting in a D-Glyceraldehyde 3-phosphate which is first isomerized into dihydroxyacetone phosphate through an triosephosphate isomerase. D-glyceraldehyde 3-phosphate and Dihydroxyacetone phosphate react through a fructose biphosphate aldolase protein complex resulting in a fructose 1,6-biphosphate. Fructose 1,6-biphosphateis is metabolized by a fructose-1,6-bisphosphatase resulting in a Beta-D-fructofuranose 6-phosphate which is then isomerized into a Beta-D-glucose 6-phosphate through a glucose-6-phosphate isomerase.

Proteins:
Serine/threonine transporter sstT; Phosphoenolpyruvate-protein phosphotransferase; Valine--tRNA ligase; Phosphoglycerate kinase; Glyceraldehyde-3-phosphate dehydrogenase; DNA polymerase III subunit alpha; Fructose-1,6-bisphosphatase class 1; Phosphate acetyltransferase; Triosephosphate isomerase; Aldolase

Genes in the diagram:
GCWU000324_00408, GCWU000324_00886

Compounds and other labels in the diagram:
2-Phosphoglyceric acid; 3-Phosphoglyceric acid; Adenosine diphosphate; Adenosine monophosphate; Adenosine triphosphate; Carbon dioxide; D-Glyceraldehyde 3-phosphate; Dihydroxyacetone phosphate; Elongation; Fructose 1,6-bisphosphate; Glyceric acid 1,3-biphosphate; Hydrogen Ion; L-Malic acid; NAD; NADH; NADP; NADPH; Oxalacetic acid; Phosphate; Phosphoenolpyruvic acid; Protein; Pyruvic acid; Succinic acid; Water; β-D-fructofuranose 6-phosphate; β-D-Glucose 6-phosphate

Reactions among these elements:
1. Dihydroxyacetone phosphate <=> D-Glyceraldehyde 3-phosphate; enzyme: Triosephosphate isomerase, triosephosphate isomerase
2. D-Glyceraldehyde 3-phosphate + NAD => Glyceric acid 1,3-biphosphate + Phosphate + NADH; enzyme: Glyceraldehyde-3-phosphate dehydrogenase
3. Glyceric acid 1,3-biphosphate + Adenosine diphosphate => Adenosine triphosphate + 3-Phosphoglyceric acid; enzyme: phosphoglycerate kinase
4. Glyceric acid 1,3-biphosphate + NADPH + Hydrogen Ion <= D-Glyceraldehyde 3-phosphate + NADP + Phosphate; enzyme: Glyceraldehyde-3-phosphate dehydrogenase